Glyoxylate and dicarboxylate metabolism in [Mycoplasma] sp. CAG:877 (metagenomic species pangenome msp_1141)
Subsystem of Gut microbiome atlas model msp_1141, a genome-scale metabolic model of [Mycoplasma] sp. CAG:877 (metagenomic species pangenome msp_1141). It holds 5 reactions.
The model file names no subsystems; reactions are grouped by the subsystem or pathway that their identifiers have in BiGG, VMH, KEGG or MetaCyc, so a group may be only a fragment of its pathway.

1. glycolaldehyde:NAD+ oxidoreductase (rxn00979), EC 1.2.1.21
   H2O + NAD + Glycolaldehyde => NADH + 2 H+ + Glycolate  (cytosol)

2. (S)-2-Hydroxy-acid:oxygen 2-oxidoreductase (rxn00333), EC 1.1.3.15
   O2 + Glycolate => H2O2 + Glyoxalate  (cytosol)

3. Glycolate:NADP+ oxidoreductase (rxn00324), EC 1.1.1.79, 1.1.1.26
   NADPH + Glyoxalate + H+ => NADP + Glycolate  (cytosol)

4. Glycolate:NAD+ oxidoreductase (rxn00512), EC 1.1.1.26, 1.1.1.29
   NADH + Glyoxalate + H+ => NAD + Glycolate  (cytosol)

5. 2-Phosphoglycolate phosphohydrolase (rxn00980), EC 3.1.3.18
   H2O + 2-Phosphoglycolate => Phosphate + H+ + Glycolate  (cytosol)